PpGpp biosynthesis in Pontibacillus chungwhensis BH030062

Class: Purine metabolism. Proteins placed by automatic annotation (unreviewed entries).

Other members. Genes: N780_03240 (A0A0A2UVB7)
